Pathway: PPAR signaling pathway - Chroicocephalus ridibundus (black-headed gull)
KEGG pathway crid03320
Organism: Chroicocephalus ridibundus (black-headed gull) (Eukaryotes > Animals > Birds > other Neoaves)
Genes are placed on KEGG's reference pathway by orthology. The organism may not use every step.
Only part of this genome's gene assignments is listed here.
Class: Organismal Systems > Endocrine system

Peroxisome proliferator-activated receptors (PPARs) are nuclear hormone receptors that are activated by fatty acids and their derivatives. PPAR has three subtypes (PPARalpha, beta/delta, and gamma) showing different expression patterns in vertebrates. Each of them is encoded in a separate gene and binds fatty acids and eicosanoids. PPARalpha plays a role in the clearance of circulating or cellular lipids via the regulation of gene expression involved in lipid metabolism in liver and skeletal muscle. PPARbeta/delta is involved in lipid oxidation and cell proliferation. PPARgamma promotes adipocyte differentiation to enhance blood glucose uptake.

Interactions and regulation (reference wiring, genes placed by orthology):
  Leukotriene B4/8(S)-HETE activates PPARA by phosphorylation.
  9-cis-Retinoic acid activates RXRA/RXRB/RXRG by phosphorylation.
  The complex of PPARA + RXRA/RXRB/RXRG induces expression of HMGCS1/HMGCS2, APOA1, 134525950 [APOA2], APOC3, APOA5, PLTP, ME3/ME1, SCD5/SCD, 134515566 [FADS2], 134510773 [CYP7A1], 134510552 [CYP8B1], NR1H3, DBI, FABP1, SLC27A1/SLC27A4, LPL, ACSL1 group (ACSL1, ACSL3, ACSL5, ACSL4, ACSL6, ACSBG1, ACSBG2), EHHADH, ACAA1, SCP2, ACOX3/ACOX1/ACOX2, CPT1A/CPT1B, CPT2 and ACADM/134525005 [ACADM].
  The complex of PPARD + RXRA/RXRB/RXRG induces expression of FABP3, CPT1A/CPT1B, ACADL, LPL, ACOX3/ACOX1/ACOX2, ILK, PDPK1 and UBC/UBB.
  9(S)-HODE/13(S)-HODE activates PPARG by phosphorylation.
  The complex of PPARG + RXRA/RXRB/RXRG induces expression of SCD5/SCD, NR1H3, 134518419 [CYP27A1], SLC27A1/SLC27A4, CD36, LPL, ACSL1 group, CPT1A/CPT1B, PLIN1, ADIPOQ, SORBS1, 134516979 [MMP1], PCK1, 134508191 [AQP7] and GK.

Genes:
  ME3 (134511434): malate dehydrogenase (oxaloacetate-decarboxylating)(NADP+) [K00029; EC 1.1.1.40]
  ME1 (134513421): malate dehydrogenase (oxaloacetate-decarboxylating)(NADP+) [K00029; EC 1.1.1.40]
  ACOX3 (134515924): acyl-CoA oxidase [K00232; EC 1.3.3.6]
  ACOX1 (134523351): acyl-CoA oxidase [K00232; EC 1.3.3.6]
  ACADM (134519483): medium-chain specific acyl-CoA dehydrogenase, mitochondrial [K00249; EC 1.3.8.7]
  134525005: medium-chain specific acyl-CoA dehydrogenase, mitochondrial isoform X1 [K00249; EC 1.3.8.7]
  ACADL (134518323): long-chain-acyl-CoA dehydrogenase [K00255; EC 1.3.8.8]
  134518419: cholestanetriol 26-monooxygenase [K00488; EC 1.14.15.15]
  134510773: cholesterol 7alpha-monooxygenase [K00489; EC 1.14.14.23]
  SCD5 (134516097): stearoyl-CoA desaturase (Delta-9 desaturase) [K00507; EC 1.14.19.1]
  SCD (134517347): stearoyl-CoA desaturase (Delta-9 desaturase) [K00507; EC 1.14.19.1]
  GK (134519396): glycerol kinase [K00864; EC 2.7.1.30]
  LPL (134508577): lipoprotein lipase [K01059; EC 3.1.1.34]
  134516979: matrix metalloproteinase-1 (interstitial collagenase) [K01388; EC 3.4.24.7]
  PCK1 (134522522): phosphoenolpyruvate carboxykinase (GTP) [K01596; EC 4.1.1.32]
  HMGCS1 (134508710): hydroxymethylglutaryl-CoA synthase [K01641; EC 2.3.3.10]
  HMGCS2 (134519451): hydroxymethylglutaryl-CoA synthase [K01641; EC 2.3.3.10]
  ACSL1 (134515838): long-chain-fatty-acid---CoA ligase [K01897; EC 6.2.1.3]
  ACSL3 (134517114): long-chain-fatty-acid---CoA ligase [K01897; EC 6.2.1.3]
  ACSL5 (134517599): long-chain-fatty-acid---CoA ligase [K01897; EC 6.2.1.3]
  ACSL4 (134520782): long-chain-fatty-acid---CoA ligase [K01897; EC 6.2.1.3]
  ACSL6 (134521776): long-chain-fatty-acid---CoA ligase [K01897; EC 6.2.1.3]
  PPARD (134525475): peroxisome proliferator-activated receptor delta [K04504]
  SORBS1 (134517424): sorbin and SH3 domain containing protein 1 [K06086]
  CD36 (134510347): (RefSeq) platelet glycoprotein 4 [K06259]
  ILK (134512956): integrin-linked kinase [K06272; EC 2.7.11.1]
  PDPK1 (134519517): 3-phosphoinositide dependent protein kinase-1 [K06276; EC 2.7.11.1]
  PPARA (134524898): peroxisome proliferator-activated receptor alpha [K07294]
  ADIPOQ (134517904): adiponectin [K07296]
  134510552: sterol 12-alpha-hydroxylase [K07431; EC 1.14.14.139]
  ACAA1 (134511017): acetyl-CoA acyltransferase 1 [K07513; EC 2.3.1.16]
  EHHADH (134517712): enoyl-CoA hydratase / 3-hydroxyacyl-CoA dehydrogenase / 3,2-trans-enoyl-CoA isomerase [K07514; EC 4.2.1.17, 1.1.1.35, 5.3.3.8]
  RXRA (134523786): retinoid X receptor alpha [K08524]
  RXRB (134507814): retinoid X receptor beta [K08525]
  RXRG (134519529): retinoid X receptor gamma [K08526]
  PPARG (134521423): peroxisome proliferator-activated receptor gamma [K08530]
  NR1H3 (134514318): liver X receptor alpha [K08536]
  SLC27A1 (134507931): solute carrier family 27 (fatty acid transporter), member 1/4 [K08745; EC 6.2.1.-]
  SLC27A4 (134523844): solute carrier family 27 (fatty acid transporter), member 1/4 [K08745; EC 6.2.1.-]
  SLC27A5 (134507737): solute carrier family 27 (fatty acid transporter), member 2 [K08746; EC 6.2.1.-, 6.2.1.3]
  SLC27A2 (134520276): solute carrier family 27 (fatty acid transporter), member 2 [K08746; EC 6.2.1.-, 6.2.1.3]
  134508547: solute carrier family 27 (fatty acid transporter), member 6 [K08749]
  SLC27A6 (134508922): solute carrier family 27 (fatty acid transporter), member 6 [K08749]
  FABP1 (134516430): fatty acid-binding protein 1, liver [K08750]
  FABP2 (134516285): fatty acid-binding protein 2, intestinal [K08751]
  FABP3 (134525243): fatty acid-binding protein 3, muscle and heart [K08752]
  134512079: fatty acid-binding protein 5, epidermal [K08754]
  FABP6 (134521884): fatty acid-binding protein 6, ileal (gastrotropin) [K08755]
  APOA1 (134524979): apolipoprotein A-I [K08757]
  134525950: apolipoprotein A-II [K08758]
  APOC3 (134524980): apolipoprotein C-III [K08759]
  PLTP (134522607): phospholipid transfer protein [K08761]
  DBI (134518777): diazepam-binding inhibitor (GABA receptor modulator, acyl-CoA-binding protein) [K08762]
  SCP2 (134519189): sterol carrier protein 2 [K08764; EC 2.3.1.176]
  CPT1A (134514283): carnitine O-palmitoyltransferase 1, liver isoform [K08765; EC 2.3.1.21]
  CPT2 (134520175): carnitine O-palmitoyltransferase 2 [K08766; EC 2.3.1.21]
  PLIN1 (134520328): perilipin-1 [K08768]
  UBC (134518523): (RefSeq) polyubiquitin-C [K08770]
  UBB (134522924): (RefSeq) polyubiquitin-B [K08770]
  134508191: aquaporin-7 [K08771]
  APOA5 (134524977): apolipoprotein A-V [K09025]
  ACOX2 (134521616): 3alpha,7alpha,12alpha-trihydroxy-5beta-cholestanoyl-CoA 24-hydroxylase [K10214; EC 1.17.99.3]
  134515566: acyl-CoA 6-desaturase (Delta-6 desaturase) [K10226; EC 1.14.19.3]
  ACSBG1 (134520582): long-chain-fatty-acid---CoA ligase [K15013; EC 6.2.1.3]
  ACSBG2 (134526230): long-chain-fatty-acid---CoA ligase [K15013; EC 6.2.1.3]
  CPT1B (134510466): carnitine O-palmitoyltransferase 1, muscle isoform [K19523; EC 2.3.1.21]
